Pathway: Vitamin B6 metabolism - Dyella sp. GSA-30
KEGG pathway dyg00750
Organism: Dyella sp. GSA-30 (Prokaryotes > Bacteria > other Gammaproteobacteria > Dyella)
Genes are placed on KEGG's reference pathway by orthology. The organism may not use every step.
Class: Metabolism > Metabolism of cofactors and vitamins

Pyridoxal phosphate biosynthesis, erythrose-4P => pyridoxal-P (module M00124, partly present)
(1) D-Erythrose 4-phosphate <=> 4-Phospho-D-erythronate. Reaction R01825. No gene is listed for this step.
(2) 4-Phospho-D-erythronate <=> 2-Oxo-3-hydroxy-4-phosphobutanoate. Reaction R04210. No gene is listed for this step.
(3) 2-Oxo-3-hydroxy-4-phosphobutanoate <=> O-Phospho-4-hydroxy-L-threonine. O-Phospho-4-hydroxy-L-threonine + 2-Oxoglutarate <=> 2-Oxo-3-hydroxy-4-phosphobutanoate + L-Glutamate (R05085, EC 2.6.1.52). Catalysed by phosphoserine aminotransferase: serC (DYGSA30_27900).
(4) O-Phospho-4-hydroxy-L-threonine => 2-Amino-3-oxo-4-phosphonooxybutyrate. O-Phospho-4-hydroxy-L-threonine + NAD+ <=> 2-Amino-3-oxo-4-phosphonooxybutyrate + NADH + H+ (R05681, EC 1.1.1.262). Catalysed by 4-hydroxythreonine-4-phosphate dehydrogenase: pdxA (DYGSA30_46680).
(5) 2-Amino-3-oxo-4-phosphonooxybutyrate => 3-Amino-2-oxopropyl phosphate. 2-Amino-3-oxo-4-phosphonooxybutyrate <=> 3-Amino-2-oxopropyl phosphate + CO2 (R07406, EC 1.1.1.262). Catalysed by 4-hydroxythreonine-4-phosphate dehydrogenase: pdxA.
(6) 3-Amino-2-oxopropyl phosphate => Pyridoxine phosphate. 3-Amino-2-oxopropyl phosphate + 1-Deoxy-D-xylulose 5-phosphate <=> Pyridoxine phosphate + Orthophosphate + 2 H2O (R05838, EC 2.6.99.2). Catalysed by pyridoxine 5-phosphate synthase: pdxJ (DYGSA30_07910).
(7) Pyridoxine phosphate => Pyridoxal phosphate. Pyridoxine phosphate + Oxygen <=> Hydrogen peroxide + Pyridoxal phosphate (R00278, EC 1.4.3.5). Catalysed by pyridoxamine 5'-phosphate oxidase: pdxH (DYGSA30_18200).

Further reactions
  O-Phospho-4-hydroxy-L-threonine => 4-Hydroxy-L-threonine. O-Phospho-4-hydroxy-L-threonine + H2O <=> 4-Hydroxy-L-threonine + Orthophosphate (R05086, EC 4.2.3.1). Catalysed by threonine synthase: thrC_1 (DYGSA30_10370), thrC_2 (DYGSA30_14760).
  Pyridoxine <=> Pyridoxal. Pyridoxine + NADP+ <=> Pyridoxal + NADPH + H+ (R01708, EC 1.1.1.65). Catalysed by pyridoxine 4-dehydrogenase: DYGSA30_28380, DYGSA30_40080.
  Pyridoxine <=> Pyridoxal. Pyridoxine + Oxygen <=> Pyridoxal + Hydrogen peroxide (R01711, EC 1.4.3.5). Catalysed by pyridoxamine 5'-phosphate oxidase: pdxH.
  Pyridoxamine phosphate => Pyridoxal phosphate. Pyridoxamine phosphate + H2O + Oxygen <=> Pyridoxal phosphate + Ammonia + Hydrogen peroxide (R00277, EC 1.4.3.5). Catalysed by pyridoxamine 5'-phosphate oxidase: pdxH.
  Pyridoxamine <=> Pyridoxal. Pyridoxamine + H2O + Oxygen <=> Pyridoxal + Ammonia + Hydrogen peroxide (R01710, EC 1.4.3.5). Catalysed by pyridoxamine 5'-phosphate oxidase: pdxH.
